Organism: Leersia perrieri. Proteins placed by automatic annotation (unreviewed entries).

Sub-pathway: IMP from 5-formamido-1-(5-phospho-D-ribosyl)imidazole-4-carboxamide
Step 1 of 1: IMP cyclohydrolase (EC 3.5.4.10); phosphoribosylaminoimidazolecarboxamide formyltransferase (EC 2.1.2.3). Genes: LPERR08G05660 (A0A0D9X5E6)
  IMP + H2O = 5-formamido-1-(5-phospho-D-ribosyl)imidazole-4-carboxamide [RHEA:18445]
  (6R)-10-formyltetrahydrofolate + 5-amino-1-(5-phospho-beta-D-ribosyl)imidazole-4-carboxamide = 5-formamido-1-(5-phospho-D-ribosyl)imidazole-4-carboxamide + (6S)-5,6,7,8-tetrahydrofolate [RHEA:22192]

Sub-pathway: N(1)-(5-phospho-D-ribosyl)glycinamide from 5-phospho-alpha-D-ribose 1-diphosphate
Step 1 of 2: amidophosphoribosyltransferase (EC 2.4.2.14). Genes: LPERR01G33470 (A0A0D9V8F2), LPERR05G14070 (A0A0D9WGY1)
  5-phospho-beta-D-ribosylamine + L-glutamate + diphosphate = 5-phospho-alpha-D-ribose 1-diphosphate + L-glutamine + H2O [RHEA:14905]
Step 2 of 2: phosphoribosylamine--glycine ligase (EC 6.3.4.13). Genes: LPERR11G06790 (A0A0D9XQL2), LPERR12G05030 (A0A0D9XXP4)
  5-phospho-beta-D-ribosylamine + glycine + ATP = N(1)-(5-phospho-beta-D-ribosyl)glycinamide + ADP + phosphate + H(+) [RHEA:17453]

Sub-pathway: N(2)-formyl-N(1)-(5-phospho-D-ribosyl)glycinamide from N(1)-(5-phospho-D-ribosyl)glycinamide (10-formyl THF route)
Step 1 of 1: phosphoribosylglycinamide formyltransferase 1 (EC 2.1.2.2). Genes: LPERR06G13560 (A0A0D9WQN9), LPERR08G16370 (A0A0D9X9E8)
  N(1)-(5-phospho-beta-D-ribosyl)glycinamide + (6R)-10-formyltetrahydrofolate = N(2)-formyl-N(1)-(5-phospho-beta-D-ribosyl)glycinamide + (6S)-5,6,7,8-tetrahydrofolate + H(+) [RHEA:15053]

Sub-pathway: 5-amino-1-(5-phospho-D-ribosyl)imidazole from N(2)-formyl-N(1)-(5-phospho-D-ribosyl)glycinamide
Step 1 of 2: phosphoribosylformylglycinamidine synthase (EC 6.3.5.3). Genes: LPERR01G34340 (A0A0D9V8R7), LPERR08G00410 (A0A0D9X3G6)
  N(2)-formyl-N(1)-(5-phospho-beta-D-ribosyl)glycinamide + L-glutamine + ATP + H2O = 2-formamido-N(1)-(5-O-phospho-beta-D-ribosyl)acetamidine + L-glutamate + ADP + phosphate + H(+) [RHEA:17129]
Step 2 of 2: phosphoribosylformylglycinamidine cyclo-ligase (EC 6.3.3.1). Genes: LPERR03G33930 (A0A0D9W104)
  2-formamido-N(1)-(5-O-phospho-beta-D-ribosyl)acetamidine + ATP = 5-amino-1-(5-phospho-beta-D-ribosyl)imidazole + ADP + phosphate + H(+) [RHEA:23032]

Sub-pathway: 5-amino-1-(5-phospho-D-ribosyl)imidazole-4-carboxylate from 5-amino-1-(5-phospho-D-ribosyl)imidazole (carboxylase route)
Step 1 of 1: phosphoribosylaminoimidazole carboxylase (EC 4.1.1.21). Genes: LPERR01G06000 (A0A0D9UXY6)
  5-amino-1-(5-phospho-D-ribosyl)imidazole-4-carboxylate + H(+) = 5-amino-1-(5-phospho-beta-D-ribosyl)imidazole + CO2 [RHEA:10792]

Sub-pathway: 5-amino-1-(5-phospho-D-ribosyl)imidazole-4-carboxamide from 5-amino-1-(5-phospho-D-ribosyl)imidazole-4-carboxylate
Step 1 of 2: phosphoribosylaminoimidazolesuccinocarboxamide synthase (EC 6.3.2.6). Genes: LPERR09G09650 (A0A0D9XEM6)
  5-amino-1-(5-phospho-D-ribosyl)imidazole-4-carboxylate + L-aspartate + ATP = (2S)-2-[5-amino-1-(5-phospho-beta-D-ribosyl)imidazole-4-carboxamido]succinate + ADP + phosphate + 2 H(+) [RHEA:22628]

Not placed at a step:
Other members. Genes: LPERR01G04320 (A0A0D9UXB9), LPERR06G12710 (A0A0D9WQC8)

Pathway: IMP biosynthesis via de novo pathway (purine metabolism) in Leersia perrieri.
